DUMP biosynthesis in Nocardia cerradoensis

Class: Pyrimidine metabolism. Proteins placed by automatic annotation (unreviewed entries).

Sub-pathway: dUMP from dCTP
Step 1 of 1: dCTP deaminase (dUMP-forming) (EC 3.5.4.30). Genes: dcd (B7C42_01152, A0A231HBV9)
  dCTP + 2 H2O = dUMP + NH4(+) + diphosphate [RHEA:19205]

Sub-pathway: dUMP from dCTP (dUTP route)
Step 2 of 2: dUTP diphosphatase (EC 3.6.1.23). Genes: dut (B7C42_06930, A0A231GWG7)
  dUTP + H2O = dUMP + diphosphate + H(+) [RHEA:10248]
